A KEGG organism pathway
Organism: Mycolicibacterium rhodesiae (Prokaryotes > Bacteria > Actinomycetota > Mycolicibacterium)
Projected from a reference pathway through KEGG orthologs, so not all of it need apply to this organism.

Reaction sequence 1
Step 1: L-Aspartate => 4-Phospho-L-aspartate. ATP + L-Aspartate <=> ADP + 4-Phospho-L-aspartate (R00480, EC 2.7.2.4). Catalysed by aspartate kinase: MycrhN_2086.
Step 2: 4-Phospho-L-aspartate => L-Aspartate 4-semialdehyde. L-Aspartate 4-semialdehyde + Orthophosphate + NADP+ <=> 4-Phospho-L-aspartate + NADPH + H+ (R02291, EC 1.2.1.11). Catalysed by aspartate-semialdehyde dehydrogenase: MycrhN_2087.
Step 3: L-Aspartate 4-semialdehyde => (2S,4S)-4-Hydroxy-2,3,4,5-tetrahydrodipicolinate. L-Aspartate 4-semialdehyde + Pyruvate <=> (2S,4S)-4-Hydroxy-2,3,4,5-tetrahydrodipicolinate + H2O (R10147, EC 4.3.3.7). Catalysed by 4-hydroxy-tetrahydrodipicolinate synthase: MycrhN_3210, MycrhN_5632, MycrhN_5818.
Step 4: (2S,4S)-4-Hydroxy-2,3,4,5-tetrahydrodipicolinate => 2,3,4,5-Tetrahydrodipicolinate. 2,3,4,5-Tetrahydrodipicolinate + NAD+ + H2O <=> (2S,4S)-4-Hydroxy-2,3,4,5-tetrahydrodipicolinate + NADH + H+ (R04198, EC 1.17.1.8). Catalysed by 4-hydroxy-tetrahydrodipicolinate reductase: MycrhN_5646, MycrhN_6096. Alternatively: 2,3,4,5-Tetrahydrodipicolinate + NADP+ + H2O <=> (2S,4S)-4-Hydroxy-2,3,4,5-tetrahydrodipicolinate + NADPH + H+ (R04199, EC 1.17.1.8). Catalysed by 4-hydroxy-tetrahydrodipicolinate reductase: MycrhN_5646, MycrhN_6096.
Step 5: 2,3,4,5-Tetrahydrodipicolinate => N-Succinyl-2-L-amino-6-oxoheptanedioate. Succinyl-CoA + 2,3,4,5-Tetrahydrodipicolinate + H2O <=> CoA + N-Succinyl-2-L-amino-6-oxoheptanedioate (R04365, EC 2.3.1.117). Catalysed by 2,3,4,5-tetrahydropyridine-2,6-dicarboxylate N-succinyltransferase: MycrhN_3669.
Step 6: N-Succinyl-2-L-amino-6-oxoheptanedioate <=> N-Succinyl-LL-2,6-diaminoheptanedioate. N-Succinyl-LL-2,6-diaminoheptanedioate + 2-Oxoglutarate <=> N-Succinyl-2-L-amino-6-oxoheptanedioate + L-Glutamate (R04475, EC 2.6.1.17). Catalysed by acetylornithine/N-succinyldiaminopimelate aminotransferase: MycrhN_4663; N-succinyldiaminopimelate aminotransferase: MycrhN_2614.
Step 7: N-Succinyl-LL-2,6-diaminoheptanedioate => LL-2,6-Diaminoheptanedioate. N-Succinyl-LL-2,6-diaminoheptanedioate + H2O <=> Succinate + LL-2,6-Diaminoheptanedioate (R02734, EC 3.5.1.18). Catalysed by succinyl-diaminopimelate desuccinylase: MycrhN_3670.
Step 8: LL-2,6-Diaminoheptanedioate <=> meso-2,6-Diaminoheptanedioate (R02735, EC 5.1.1.7). Catalysed by diaminopimelate epimerase: MycrhN_5589.
Step 9: meso-2,6-Diaminoheptanedioate => L-Lysine. meso-2,6-Diaminoheptanedioate <=> L-Lysine + CO2 (R00451, EC 4.1.1.20). Catalysed by diaminopimelate decarboxylase: MycrhN_3816, MycrhN_4786.

Further reactions
meso-2,6-Diaminoheptanedioate => UDP-N-acetylmuramoyl-L-alanyl-gamma-D-glutamyl-meso-2,6-diaminopimelate. ATP + UDP-N-acetylmuramoyl-L-alanyl-D-glutamate + meso-2,6-Diaminoheptanedioate <=> ADP + Orthophosphate + UDP-N-acetylmuramoyl-L-alanyl-gamma-D-glutamyl-meso-2,6-diaminopimelate (R02788, EC 6.3.2.13). Catalysed by UDP-N-acetylmuramoyl-L-alanyl-D-glutamate--2,6-diaminopimelate ligase: MycrhN_4547.
UDP-N-acetylmuramoyl-L-alanyl-gamma-D-glutamyl-meso-2,6-diaminopimelate => UDP-N-acetylmuramoyl-L-alanyl-D-glutamyl-6-carboxy-L-lysyl-D-alanyl-D-alanine. ATP + UDP-N-acetylmuramoyl-L-alanyl-gamma-D-glutamyl-meso-2,6-diaminopimelate + D-Alanyl-D-alanine <=> ADP + Orthophosphate + UDP-N-acetylmuramoyl-L-alanyl-D-glutamyl-6-carboxy-L-lysyl-D-alanyl-D-alanine (R04617, EC 6.3.2.10). Catalysed by UDP-N-acetylmuramoyl-tripeptide--D-alanyl-D-alanine ligase: MycrhN_4548.
L-Homoserine <=> L-Aspartate 4-semialdehyde. L-Homoserine + NAD+ <=> L-Aspartate 4-semialdehyde + NADH + H+ (R01773, EC 1.1.1.3). Catalysed by homoserine dehydrogenase: MycrhN_3817.
L-Homoserine <=> L-Aspartate 4-semialdehyde. L-Homoserine + NADP+ <=> L-Aspartate 4-semialdehyde + NADPH + H+ (R01775, EC 1.1.1.3). Catalysed by homoserine dehydrogenase: MycrhN_3817.

Name of this pathway: Lysine biosynthesis - Mycolicibacterium rhodesiae
KEGG pathway mrh00300
Class: Metabolism > Amino acid metabolism

Modules complete in this genome
Lysine biosynthesis, succinyl-DAP pathway, aspartate => lysine (M00016)
